One subsystem of Path2Models BMID000000140961, a genome-scale metabolic model of Burkholderia multivorans (strain ATCC 17616 / 249): 62 reactions and 71 genes.
The model assigns no subsystems; reactions are grouped by the KEGG pathway of their KEGG reaction, so a group may be only a fragment of its pathway. Arrows are two-way because the pipeline did not curate directions.

- UDP + ADP <=> ATP + UMP(2-) in the intracellular. ATP:UMP phosphotransferase (EC 2.7.4.14, 2.7.4.22, 2.7.4.25, 2.7.4.4), encoded by Bmul_1259 or Bmul_2258 or MetaCyc_GIYO_1986_MONOMER or MetaCyc_GIYO_981_MONOMER. KEGG R00158.
- uracil + 5-phosphoribosyl diphosphate <=> diphosphate(3-) + UMP(2-) in the intracellular. UMP:diphosphate phospho-alpha-D-ribosyltransferase (EC 2.4.2.9), encoded by Bmul_0985 or Bmul_2522 or MetaCyc_GIYO_716_MONOMER or MetaCyc_GIYO_2277_MONOMER. KEGG R00966.
- orotate + 5-phosphoribosyl diphosphate <=> diphosphate(3-) + orotidine 5'-phosphate(3-) in the intracellular. Orotidine-5'-phosphate:diphosphate phospho-alpha-D-ribosyl-transferase (EC 2.4.2.10), encoded by Bmul_0219 or MetaCyc_GIYO_3042_MONOMER. KEGG R01870.
- H(+) + orotidine 5'-phosphate(3-) <=> CO(2) + UMP(2-) in the intracellular. orotidine-5'-phosphate carboxy-lyase (UMP-forming) (EC 4.1.1.23), encoded by Bmul_2759 or MetaCyc_GIYO_478_MONOMER. KEGG R00965.
- 2 H(+) + H2O + N-carbamoyl-beta-alaninate <=> CO(2) + beta-alanine zwitterion + NH4(+) in the intracellular. N-Carbamoyl-beta-alanine amidohydrolase (EC 3.5.1.6), no gene assigned. KEGG R00905.
- H(+) + H2O + CTP(3-) <=> UTP (3-) + NH4(+) in the intracellular. CTP aminohydrolase (EC 3.5.4.13), encoded by Bmul_0861. KEGG R00568.
- 2 H(+) + CTP(3-) + ADP + phosphate <=> UTP (3-) + NH4(+) + ATP in the intracellular. UTP:ammonia ligase (ADP-forming) (EC 6.3.4.2), encoded by Bmul_1161. KEGG R00571.
- H(+) + H2O + cytosine <=> NH4(+) + uracil in the intracellular. Cytosine aminohydrolase (EC 3.5.4.1), encoded by Bmul_4281 or MetaCyc_GIYO_4222_MONOMER. KEGG R00974.
- H(+) + H2O + dCTP(3-) <=> NH4(+) + dUTP(3-) in the intracellular. dCTP aminohydrolase (EC 3.5.4.13, 3.5.4.14), encoded by Bmul_0861 or MetaCyc_GIYO_2395_MONOMER. KEGG R02325.
- H2O + dUTP(3-) <=> H(+) + diphosphate(3-) + dUMP in the intracellular. dUTP nucleotidohydrolase (EC 3.6.1.19, 3.6.1.23), encoded by Bmul_0780 or Bmul_2404 or MetaCyc_GIYO_2478_MONOMER. KEGG R02100.
- dUDP + ADP <=> dUMP + ATP in the intracellular. ATP:dUMP phosphotransferase (EC 2.7.4.14, 2.7.4.22, 2.7.4.25, 2.7.4.4, 2.7.4.9, 2.7.4.-), encoded by Bmul_1381. KEGG R02098.
- (6R)-5,10-methylenetetrahydrofolate + dUMP <=> dTMP + dihydrofolate(2-) in the intracellular. 5,10-Methylenetetrahydrofolate:dUMP C-methyltransferase (EC 2.1.1.45), encoded by Bmul_2218 or MetaCyc_GIYO_1021_MONOMER. KEGG R02101.
- dTDP + ADP <=> dTMP + ATP in the intracellular. ATP:dTMP phosphotransferase (EC 2.7.4.12, 2.7.4.9), encoded by Bmul_1381 or MetaCyc_GIYO_1860_MONOMER. KEGG R02094.
- H2O + dTMP <=> thymidine + phosphate in the intracellular. Thymidylate 5'-phosphohydrolase (EC 3.1.3.35, 3.1.3.5), encoded by Bmul_1450 or Bmul_5232. KEGG R01569.
- H(+) + dTMP + ADP <=> ATP + thymidine in the intracellular. ATP:thymidine 5'-phosphotransferase (EC 2.7.1.21), no gene assigned. KEGG R01567.
- thymidine + phosphate <=> thymine + 2-deoxy-alpha-D-ribose 1-phosphate(2-) in the intracellular. thymidine:phosphate deoxy-alpha-D-ribosyltransferase (EC 2.4.2.2, 2.4.2.4), no gene assigned. KEGG R01570.
- H(+) + H2O + 5-methylcytosine <=> NH4(+) + thymine in the intracellular. 5-Methylcytosine aminohydrolase (EC 3.5.4.1), encoded by Bmul_4281. KEGG R01411.
- H(+) + H2O + cytidine <=> NH4(+) + uridine in the intracellular. Cytidine aminohydrolase (EC 3.5.4.5), no gene assigned. KEGG R01878.
- H2O + UMP(2-) <=> uridine + phosphate in the intracellular. Uridine 5'-monophosphate phosphohydrolase (EC 3.1.3.1, 3.1.3.2, 3.1.3.25, 3.1.3.31, 3.1.3.5, 3.1.4.16), encoded by Bmul_1450 or Bmul_5232. KEGG R00963.
- H(+) + uridine + GTP <=> H(+) + GDP(2-) + UMP(2-) in the intracellular. GTP:uridine 5'-phosphotransferase (EC 2.7.1.48), no gene assigned. KEGG R00968.
- H(+) + cytidine + GTP <=> H(+) + GDP(2-) + CMP in the intracellular. GTP:cytidine 5'-phosphotransferase (EC 2.7.1.-, 2.7.1.48), no gene assigned. KEGG R00517.
- H(+) + diphosphate(3-) + UMP(2-) <=> UTP (3-) + H2O in the intracellular. Uridine triphosphate pyrophosphohydrolase (EC 3.1.3.31, 3.1.4.1, 3.6.1.19, 3.6.1.23, 3.6.1.8, 3.6.1.9), encoded by Bmul_2404. KEGG R00662.
- diphosphate(3-) + A 3'-phosphopolynucleotide <=> UTP (3-) + A 3'-phosphopolynucleotide in the intracellular. UTP:RNA uridylyltransferase (EC 2.7.7.48, 2.7.7.52, 2.7.7.6), encoded by Bmul_0241 or Bmul_0242 or Bmul_0275 or Bmul_2400. KEGG R00443.
- UDP + A 3'-phosphopolynucleotide <=> A 3'-phosphopolynucleotide + phosphate in the intracellular. polyribonucleotide:phosphate uridylyltransferase (EC 2.7.7.8), encoded by Bmul_1024. KEGG R00438.
- A 3'-phosphopolynucleotide + CTP(3-) <=> diphosphate(3-) + A 3'-phosphopolynucleotide in the intracellular. CTP:RNA cytidylyltransferase (DNA-directed) (EC 2.7.7.48, 2.7.7.6), encoded by Bmul_0241 or Bmul_0242 or Bmul_0275 or Bmul_2400. KEGG R00442.
- CDP + A 3'-phosphopolynucleotide <=> A 3'-phosphopolynucleotide + phosphate in the intracellular. polyribonucleotide:phosphate cytidylyltransferase (EC 2.7.7.8), encoded by Bmul_1024. KEGG R00440.
- diphosphate(3-) + DNA <=> dCTP(3-) + DNA in the intracellular. Deoxycytidine triphosphate:DNA deoxynucleotidyltransferase (DNA-directed) (EC 2.7.7.7), encoded by Bmul_0002 or Bmul_0829 or Bmul_0964 or Bmul_1382 or Bmul_1446 or Bmul_2036 or Bmul_2392 or Bmul_2730 or Bmul_4827. KEGG R00377.
- H(+) + ATP + dCDP <=> dCTP(3-) + ADP in the intracellular. ATP:dCDP phosphotransferase (EC 2.7.4.6), encoded by Bmul_1460 or MetaCyc_GIYO_1781_MONOMER. KEGG R02326.
- diphosphate(3-) + DNA <=> dTTP(3-) + DNA in the intracellular. deoxythymidine triphosphate:DNA deoxynucleotidyltransferase (DNA-directed) (EC 2.7.7.7), encoded by Bmul_0002 or Bmul_0829 or Bmul_0964 or Bmul_1382 or Bmul_1446 or Bmul_2036 or Bmul_2392 or Bmul_2730 or Bmul_4827. KEGG R00378.
- H(+) + dTDP + ATP <=> dTTP(3-) + ADP in the intracellular. ATP:dTDP phosphotransferase (EC 2.7.4.6), encoded by Bmul_1460 or MetaCyc_GIYO_1781_MONOMER. KEGG R02093.
- H(+) + UDP + ATP <=> UTP (3-) + ADP in the intracellular. ATP:UDP phosphotransferase (EC 2.7.4.6), encoded by Bmul_1460 or MetaCyc_GIYO_1781_MONOMER. KEGG R00156.
- 2 H(+) + CTP(3-) + ADP + L-glutamate + phosphate <=> UTP (3-) + H2O + ATP + L-glutamine zwitterion in the intracellular. UTP:L-glutamine amido-ligase (ADP-forming) (EC 6.3.4.2), encoded by Bmul_1161 or MetaCyc_GIYO_2091_MONOMER. KEGG R00573.
- H2O + 2 ATP + L-glutamine zwitterion + bicarbonate <=> 2 H(+) + carbamoyl phosphate(2-) + 2 ADP + L-glutamate + phosphate in the intracellular. hydrogen-carbonate:L-glutamine amido-ligase (ADP-forming, carbamate-phosphorylating) (EC 6.3.5.5), encoded by Bmul_2028 or Bmul_2030 or MetaCyc_GIYO_5908_MONOMER or MetaCyc_GIYO_1213_MONOMER or MetaCyc_GIYO_1215_MONOMER. KEGG R00575.
- H(+) + N-carbamoyl-L-aspartate(2-) + phosphate <=> carbamoyl phosphate(2-) + L-aspartate(1-) in the intracellular. carbamoyl-phosphate:L-aspartate carbamoyltransferase (EC 2.1.3.2), encoded by Bmul_2521 or Bmul_3798 or MetaCyc_GIYO_4717_MONOMER or MetaCyc_GIYO_717_MONOMER. KEGG R01397.
- H(+) + H(+) + UDP + phosphate <=> UTP (3-) + H2O in the intracellular. UTP phosphohydrolase (EC 3.1.3.31, 3.1.3.8, 3.6.1.15, 3.6.1.28, 3.6.1.3, 3.6.1.39, 3.6.1.5, 3.6.1.6, 3.6.1.9, 3.6.3.44, 3.6.4.1, 3.6.4.12, 3.6.4.13, 3.6.4.2, 3.6.4.8, 3.6.4.9), no gene assigned. KEGG R00159.
- UDP + H2O <=> H(+) + UMP(2-) + phosphate in the intracellular. UDP phosphohydrolase (EC 3.1.3.31, 3.6.1.15, 3.6.1.22, 3.6.1.42, 3.6.1.5, 3.6.1.6, 3.6.1.9, 3.6.4.9), no gene assigned. KEGG R00155.
- H(+) + ADP + UMP(2-) <=> uridine + ATP in the intracellular. ATP:uridine 5'-phosphotransferase (EC 2.7.1.48), no gene assigned. KEGG R00964.
- uridine + phosphate <=> uracil + alpha-D-ribose 1-phosphate(2-) in the intracellular. Uridine:phosphate alpha-D-ribosyltransferase (EC 2.4.2.2, 2.4.2.3), no gene assigned. KEGG R01876.
- H(+) + uracil + NADPH <=> NADP(+) + 5,6-dihydrouracil in the intracellular. 5,6-Dihydrouracil:NADP+ oxidoreductase (EC 1.3.1.1, 1.3.1.2), encoded by MetaCyc_GIYO_6142_MONOMER. KEGG R00978.
- H2O + 5,6-dihydrouracil <=> H(+) + N-carbamoyl-beta-alaninate in the intracellular. 5,6-Dihydrouracil amidohydrolase (EC 3.5.2.2), encoded by Bmul_5353 or MetaCyc_GIYO_6140_MONOMER. KEGG R02269.
- H(+) + thioredoxin disulfide + NADPH <=> thioredoxin + NADP(+) in the intracellular. NADPH:oxidized-thioredoxin oxidoreductase (EC 1.6.4.5, 1.8.1.9), encoded by Bmul_2424 or MetaCyc_GIYO_809_MONOMER. KEGG R02016.
- H(+) + 3-oxopropanoate + NADPH <=> NADP(+) + 3-hydroxypropanoate in the intracellular. 3-hydroxypropionate:NADP+ oxidoreductase (EC 1.1.1.-, 1.1.1.298), encoded by Bmul_2582. KEGG R09289.
- H(+) + thymine + NADPH <=> NADP(+) + 5,6-dihydrothymine in the intracellular. 5,6-Dihydrothymine:NADP+ oxidoreductase (EC 1.3.1.2), encoded by MetaCyc_GIYO_6142_MONOMER. KEGG R01415.
- H2O + 5,6-dihydrothymine <=> H(+) + 3-ureido-isobutyrate in the intracellular. 5,6-Dihydrothymine amidohydrolase (EC 3.5.2.2), encoded by Bmul_5353 or MetaCyc_GIYO_6140_MONOMER. KEGG R03055.
- thioredoxin + UDP <=> thioredoxin disulfide + H2O + dUDP in the intracellular. 2'-Deoxyuridine 5'-diphosphate:oxidized-thioredoxin 2'-oxidoreductase (EC 1.17.4.1), encoded by Bmul_2788 or Bmul_2789 or Bmul_5876 or MetaCyc_GIYO_448_MONOMER or MetaCyc_GIYO_449_MONOMER or MetaCyc_GIYO_5645_MONOMER. KEGG R02018.
- H(+) + ATP + dUDP <=> dUTP(3-) + ADP in the intracellular. ATP:dUDP phosphotransferase (EC 2.7.4.6), encoded by Bmul_1460 or MetaCyc_GIYO_1781_MONOMER. KEGG R02331.
- thioredoxin + CDP <=> thioredoxin disulfide + H2O + dCDP in the intracellular. 2'-Deoxycytidine diphosphate:oxidized-thioredoxin 2'-oxidoreductase (EC 1.17.4.1), encoded by Bmul_2788 or Bmul_2789 or Bmul_5876. KEGG R02024.
- dCDP + ADP <=> dCMP(2-) + ATP in the intracellular. ATP:dCMP phosphotransferase (EC 2.7.4.14, 2.7.4.25, 2.7.4.-), encoded by Bmul_2258 or MetaCyc_GIYO_981_MONOMER. KEGG R01665.
- H2O + dCMP(2-) <=> 2'-deoxycytidine + phosphate in the intracellular. 2'-Deoxycytidine 5'-monophosphate phosphohydrolase (EC 3.1.3.-, 3.1.3.5), encoded by Bmul_1450 or Bmul_5232. KEGG R01664.
- H2O + dCDP <=> H(+) + dCMP(2-) + phosphate in the intracellular. dCDP nucleotidohydrolase (EC 3.6.1.12, 3.6.1.15, 3.6.1.19, 3.6.1.6, 3.6.1.9), encoded by Bmul_2258. KEGG R01667.
- orotate + succinate(2-) <=> (S)-dihydroorotate + fumarate(2-) in the intracellular. (S)-dihydroorotate:fumarate oxidoreductase (EC 1.3.98.1), encoded by Bmul_1678 or MetaCyc_GIYO_1564_MONOMER or MetaCyc_GIYO_6142_MONOMER. KEGG R01867.
- H2O + (S)-dihydroorotate <=> H(+) + N-carbamoyl-L-aspartate(2-) in the intracellular. (S)-dihydroorotate amidohydrolase (EC 3.5.2.3), encoded by Bmul_2520 or Bmul_2708 or MetaCyc_GIYO_529_MONOMER or MetaCyc_GIYO_718_MONOMER. KEGG R01993.
- orotate + a quinol <=> a quinone + (S)-dihydroorotate in the intracellular. (S)-dihydroorotate:quinone oxidoreductase (EC 1.3.5.2), encoded by Bmul_1678. KEGG R01868.
- H(+) + NADH(2-) + orotate <=> (S)-dihydroorotate + NAD(+) in the intracellular. (S)-dihydroorotate:NAD+ oxidoreductase (EC 1.3.1.14, 1.3.3.2, 1.3.99.11), encoded by Bmul_1678. KEGG R01869.
- H2O + CMP <=> cytidine + phosphate in the intracellular. Cytidine-5'-monophosphate phosphohydrolase (EC 3.1.3.1, 3.1.3.2, 3.1.3.5), encoded by Bmul_1450 or Bmul_5232. KEGG R00511.
- H(+) + CMP + ADP <=> ATP + cytidine in the intracellular. ATP:cytidine 5'-phosphotransferase (EC 2.7.1.-, 2.7.1.48, 2.7.1.76), no gene assigned. KEGG R00513.
- H2O + 2',3'-cyclic UMP <=> H(+) + 3'-UMP in the intracellular. 2',3'-Cyclic UMP 3'-nucleotidohydrolase (EC 3.1.4.16), encoded by Bmul_0402. KEGG R03538.
- H2O + 2',3'-cyclic CMP <=> H(+) + 3'-CMP in the intracellular. 2',3'-Cyclic CMP 3'-nucleotidohydrolase (EC 3.1.4.16), encoded by Bmul_0402. KEGG R03929.
- H(+) + CDP + ATP <=> CTP(3-) + ADP in the intracellular. ATP:CDP phosphotransferase (EC 2.7.4.3, 2.7.4.6), encoded by Bmul_1460 or MetaCyc_GIYO_1781_MONOMER. KEGG R00570.
- H2O + CTP(3-) <=> H(+) + CDP + phosphate in the intracellular. CTP phosphohydrolase (EC 3.1.3.2, 3.1.3.8, 3.1.4.16, 3.1.4.37, 3.6.1.15, 3.6.1.28, 3.6.1.3, 3.6.1.5, 3.6.1.6, 3.6.1.9, 3.6.3.44, 3.6.4.1, 3.6.4.12, 3.6.4.13, 3.6.4.2, 3.6.4.8, 3.6.4.9), no gene assigned. KEGG R00569.
- CDP + ADP <=> ATP + CMP in the intracellular. ATP:CMP phosphotransferase (EC 2.7.4.14, 2.7.4.25, 2.7.4.3), encoded by Bmul_2258 or MetaCyc_GIYO_981_MONOMER. KEGG R00512.
- H2O + CDP <=> H(+) + CMP + phosphate in the intracellular. CDP phosphohydrolase (EC 3.1.3.2, 3.1.3.31, 3.1.4.16, 3.1.4.37, 3.6.1.15, 3.6.1.5, 3.6.1.6, 3.6.1.9, 3.6.4.9), no gene assigned. KEGG R00514.

Subsystem: Pyrimidine metabolism